L-isoleucine biosynthesis in Corynebacterium phocae

Class: Amino-acid biosynthesis. Proteins placed by automatic annotation (unreviewed entries).

Sub-pathway: 2-oxobutanoate from L-threonine
Step 1 of 1: threonine ammonia-lyase (EC 4.3.1.19). Genes: ilvA (CPHO_04410, A0A1L7D6J8)
  L-threonine = 2-oxobutanoate + NH4(+) [RHEA:22108]

Sub-pathway: L-isoleucine from 2-oxobutanoate
Step 1 of 4: acetolactate synthase (EC 2.2.1.6). Genes: CPHO_07260 (A0A1L7D466), CPHO_07265 (A0A1L7D6F2)
  2 pyruvate + H(+) = (2S)-2-acetolactate + CO2 [RHEA:25249]
Step 2 of 4: ketol-acid reductoisomerase (NADP(+)) (EC 1.1.1.86); ketol-acid reductoisomerase [NAD(P)(+)] (EC 1.1.1.383). Genes: ilvC (CPHO_07255, A0A1L7D3Y3)
  (2R)-2,3-dihydroxy-3-methylbutanoate + NADP(+) = (2S)-2-acetolactate + NADPH + H(+) [RHEA:22068]
  (2R,3R)-2,3-dihydroxy-3-methylpentanoate + NADP(+) = (S)-2-ethyl-2-hydroxy-3-oxobutanoate + NADPH + H(+) [RHEA:13493]
Step 3 of 4: dihydroxy-acid dehydratase (EC 4.2.1.9). Genes: ilvD (CPHO_07275, A0A1L7D3L8)
  (2R,3R)-2,3-dihydroxy-3-methylpentanoate = (S)-3-methyl-2-oxopentanoate + H2O [RHEA:27694]
  (2R)-2,3-dihydroxy-3-methylbutanoate = 3-methyl-2-oxobutanoate + H2O [RHEA:24809]
Step 4 of 4: branched-chain-amino-acid transaminase (EC 2.6.1.42). Genes: CPHO_04060 (A0A1L7D239)
  L-isoleucine + 2-oxoglutarate = (S)-3-methyl-2-oxopentanoate + L-glutamate [RHEA:24801]
  L-leucine + 2-oxoglutarate = 4-methyl-2-oxopentanoate + L-glutamate [RHEA:18321]
  L-valine + 2-oxoglutarate = 3-methyl-2-oxobutanoate + L-glutamate [RHEA:24813]
